Pathway: Propanoate metabolism - Sorangium sp. So ce836
KEGG pathway sorg00640
Organism: Sorangium sp. So ce836 (Prokaryotes > Bacteria > Myxococcota > Sorangium)
The steps and any description are KEGG's general ones. This genome's genes are matched to them by orthology.
Only part of this genome's gene assignments is listed here.
Class: Metabolism > Carbohydrate metabolism

[Reactions]
  Propenoyl-CoA <=> 3-Hydroxypropionyl-CoA. 3-Hydroxypropionyl-CoA <=> Propenoyl-CoA + H2O (R03045, EC 4.2.1.17). Catalysed by 3-hydroxyacyl-CoA dehydrogenase / enoyl-CoA hydratase / 3-hydroxybutyryl-CoA epimerase: fadJ (NQZ70_00064); 3-hydroxyacyl-CoA dehydrogenase / enoyl-CoA hydratase / 3-hydroxybutyryl-CoA epimerase / enoyl-CoA isomerase: fadB (NQZ70_10665).
  3-Oxopropanoate => Acetyl-CoA. 3-Oxopropanoate + CoA + NAD+ <=> Acetyl-CoA + CO2 + NADH + H+ (R00705, EC 1.2.1.18, 1.2.1.27). Catalysed by malonate-semialdehyde dehydrogenase (acetylating) / methylmalonate-semialdehyde dehydrogenase: bauC (NQZ70_05117), mmsA (NQZ70_07787).
  3-Oxopropanoate => Acetyl-CoA. 3-Oxopropanoate + CoA + NADP+ <=> Acetyl-CoA + CO2 + NADPH + H+ (R00706, EC 1.2.1.18). Catalysed by malonate-semialdehyde dehydrogenase (acetylating) / methylmalonate-semialdehyde dehydrogenase: bauC, mmsA.
  Propanoyl-CoA => (S)-Methylmalonyl-CoA. ATP + Propanoyl-CoA + HCO3- <=> ADP + Orthophosphate + (S)-Methylmalonyl-CoA (R01859, EC 6.4.1.3). Catalysed by propionyl-CoA carboxylase beta subunit: pccB_3 (NQZ70_08616).
  (R)-Methylmalonyl-CoA <=> Succinyl-CoA (R00833, EC 5.4.99.2). Catalysed by methylmalonyl-CoA mutase: icmF (NQZ70_03491); methylmalonyl-CoA mutase, N-terminal domain: bhbA (NQZ70_08898); methylmalonyl-CoA mutase, C-terminal domain: scpA (NQZ70_02149).
  (Z)-But-2-ene-1,2,3-tricarboxylate <=> (2S,3R)-3-Hydroxybutane-1,2,3-tricarboxylate. (2S,3R)-3-Hydroxybutane-1,2,3-tricarboxylate <=> (Z)-But-2-ene-1,2,3-tricarboxylate + H2O (R04425, EC 4.2.1.99). Catalysed by aconitate hydratase A / 2-methylisocitrate dehydratase: acnA (NQZ70_09639).
  (2S,3R)-3-Hydroxybutane-1,2,3-tricarboxylate <=> Succinate. (2S,3R)-3-Hydroxybutane-1,2,3-tricarboxylate <=> Pyruvate + Succinate (R00409, EC 4.1.3.30). Catalysed by isocitrate/methylisocitrate lyase: icl (NQZ70_10193).
  Propanoyl-CoA <=> Propionyladenylate. Propionyladenylate + CoA <=> AMP + Propanoyl-CoA (R00926, EC 6.2.1.1). Catalysed by acetyl-CoA synthetase: acs (NQZ70_09253).
  Propionyladenylate <=> Propanoate. ATP + Propanoate <=> Diphosphate + Propionyladenylate (R01354, EC 6.2.1.1). Catalysed by acetyl-CoA synthetase: acs.
  Thiamin diphosphate + 2-Oxobutanoate => 2-(alpha-Hydroxypropyl)thiamine diphosphate. 2-Oxobutanoate + Thiamin diphosphate <=> 2-(alpha-Hydroxypropyl)thiamine diphosphate + CO2 (R10996, EC 1.2.4.4). Catalysed by 2-oxoisovalerate dehydrogenase E1 component subunit alpha: NQZ70_02057; 2-oxoisovalerate dehydrogenase E1 component subunit beta: bkdA2 (NQZ70_02056).
  2-(alpha-Hydroxypropyl)thiamine diphosphate + Enzyme N6-(lipoyl)lysine <=> Enzyme N6-(S-propyldihydrolipoyl)lysine + Thiamin diphosphate (R10997, EC 1.2.4.4). Catalysed by 2-oxoisovalerate dehydrogenase E1 component subunit alpha: NQZ70_02057; 2-oxoisovalerate dehydrogenase E1 component subunit beta: bkdA2.
  Enzyme N6-(S-propyldihydrolipoyl)lysine => Enzyme N6-(dihydrolipoyl)lysine + Propanoyl-CoA. Propanoyl-CoA + Enzyme N6-(dihydrolipoyl)lysine <=> CoA + Enzyme N6-(S-propyldihydrolipoyl)lysine (R10998, EC 2.3.1.168). Catalysed by 2-oxoisovalerate dehydrogenase E2 component (dihydrolipoyl transacylase): aceF (NQZ70_08033).
  Enzyme N6-(dihydrolipoyl)lysine => Enzyme N6-(lipoyl)lysine. Enzyme N6-(dihydrolipoyl)lysine + NAD+ <=> Enzyme N6-(lipoyl)lysine + NADH + H+ (R07618, EC 1.8.1.4). Catalysed by dihydrolipoyl dehydrogenase: pdhD (NQZ70_09334).
  Propanoate <=> Propanoyl phosphate. ATP + Propanoate <=> ADP + Propanoyl phosphate (R01353, EC 2.7.2.1). Catalysed by acetate kinase: ackA (NQZ70_02394).
  beta-Alanine <=> 3-Oxopropanoate. beta-Alanine + 2-Oxoglutarate <=> 3-Oxopropanoate + L-Glutamate (R00908, EC 2.6.1.19). Catalysed by 4-aminobutyrate aminotransferase: davT (NQZ70_09449).
  Acetyl-CoA => Malonyl-CoA. ATP + Acetyl-CoA + HCO3- <=> ADP + Orthophosphate + Malonyl-CoA (R00742, EC 6.4.1.2). Catalysed by acetyl-CoA carboxylase, biotin carboxylase subunit: accC (NQZ70_04925), accA1 (NQZ70_06124), NQZ70_10206; acetyl-CoA carboxylase carboxyl transferase subunit beta: accD (NQZ70_07198); acetyl-CoA carboxylase biotin carboxyl carrier protein: yngHB (NQZ70_04631), accB (NQZ70_04926).
  (S)-Methylmalonate semialdehyde => Propanoyl-CoA. (S)-Methylmalonate semialdehyde + CoA + NAD+ <=> Propanoyl-CoA + CO2 + NADH + H+ (R00935, EC 1.2.1.27). Catalysed by malonate-semialdehyde dehydrogenase (acetylating) / methylmalonate-semialdehyde dehydrogenase: bauC, mmsA.
  Succinate <=> Succinyl-CoA. ATP + Succinate + CoA <=> ADP + Orthophosphate + Succinyl-CoA (R00405, EC 6.2.1.5). Catalysed by succinyl-CoA synthetase alpha subunit: sucD (NQZ70_10483); succinyl-CoA synthetase beta subunit: sucC (NQZ70_10484).
  2-Hydroxybutanoic acid <=> 2-Oxobutanoate. 2-Hydroxybutanoic acid + NAD+ <=> 2-Oxobutanoate + NADH + H+ (R01000, EC 1.1.1.27). Catalysed by L-lactate dehydrogenase: ldh2 (NQZ70_06744).
